Organism: Rattus norvegicus (translated from human by orthology)
Evidence: text mining, prediction, high-throughput screens or automatic expansion of pathway diagrams; not curated as such by hand

Text-mined or predicted regulation:
- E2f4 regulates transcription of [this gene product] [PAZAR, DoRothEA confidence D; PMID 21247883]
- Ets1 regulates transcription of [this gene product] [PAZAR, DoRothEA confidence D; PMID 20019798]
- Transcription factors without a cited paper, each regulates transcription of [this gene product]: A0A8I5ZMQ8 [JASPAR, PAZAR, DoRothEA confidence C]; Egr1, Fos, Gata3, Hnf4a, Mitf [PAZAR, DoRothEA confidence D]; Zfp644 [ReMap, DoRothEA confidence D]; Znf24 [ARACNe-GTEx, ReMap, DoRothEA confidence C]

Target: Otud3
Identifier: D4A7M3